Organism: Olea europaea. Proteins placed by automatic annotation (unreviewed entries).

Member: glycine hydroxymethyltransferase (EC 2.1.2.1). Genes: B2BGS6
  (6R)-5,10-methylene-5,6,7,8-tetrahydrofolate + glycine + H2O = (6S)-5,6,7,8-tetrahydrofolate + L-serine [RHEA:15481]

Pathway: tetrahydrofolate interconversion (one-carbon metabolism) in Olea europaea.
